A KEGG organism pathway
Organism: Helicobacter felistomachi (Prokaryotes > Bacteria > Campylobacterota > Helicobacter)
The steps and any description are KEGG's general ones. This genome's genes are matched to them by orthology.
Only part of this genome's gene assignments is listed here.

## Reactions
* Malonyl-CoA + Acyl-carrier protein => Malonyl-[acyl-carrier protein]. Malonyl-CoA + Acyl-carrier protein <=> CoA + Malonyl-[acyl-carrier protein] (R01626, EC 2.3.1.39). Catalysed by [acyl-carrier-protein] S-malonyltransferase: fabD (NHP21005_18540).
* Apo-[acyl-carrier protein] => Acyl-carrier protein. CoA + Apo-[acyl-carrier protein] <=> Adenosine 3',5'-bisphosphate + Acyl-carrier protein (R01625, EC 2.7.8.7). Catalysed by holo-[acyl-carrier protein] synthase: acpS (NHP21005_05200).

This pathway is Mycolic acid biosynthesis - Helicobacter felistomachi.
KEGG pathway hfi00074
Class: Metabolism > Lipid metabolism
